A KEGG organism pathway
Organism: Methylocystis hydrogenophila (Prokaryotes > Bacteria > Alphaproteobacteria > Methylocystis)
Derived from the reference map by orthology, which does not show that the pathway is active here.

Reaction sequence 1
1) Pyruvate + Thiamin diphosphate => 2-(alpha-Hydroxyethyl)thiamine diphosphate. Pyruvate + Thiamin diphosphate <=> 2-(alpha-Hydroxyethyl)thiamine diphosphate + CO2 (R00014, EC 1.2.4.1). Catalysed by pyruvate dehydrogenase E1 component subunit alpha: BN69_0324; pyruvate dehydrogenase E1 component subunit beta: BN69_0323.
2) 2-(alpha-Hydroxyethyl)thiamine diphosphate + Enzyme N6-(lipoyl)lysine <=> [Dihydrolipoyllysine-residue acetyltransferase] S-acetyldihydrolipoyllysine + Thiamin diphosphate (R03270, EC 1.2.4.1). Catalysed by pyruvate dehydrogenase E1 component subunit alpha: BN69_0324; pyruvate dehydrogenase E1 component subunit beta: BN69_0323.
3) [Dihydrolipoyllysine-residue acetyltransferase] S-acetyldihydrolipoyllysine <=> Acetyl-CoA + Enzyme N6-(dihydrolipoyl)lysine. Acetyl-CoA + Enzyme N6-(dihydrolipoyl)lysine <=> CoA + [Dihydrolipoyllysine-residue acetyltransferase] S-acetyldihydrolipoyllysine (R02569, EC 2.3.1.12). Catalysed by pyruvate dehydrogenase E2 component (dihydrolipoyllysine-residue acetyltransferase): BN69_0322.
  Alternative to steps 1-3: Pyruvate => Acetyl-CoA. Pyruvate + CoA + NAD+ <=> Acetyl-CoA + CO2 + NADH + H+ (R00209, EC 1.2.1.104). Catalysed by pyruvate dehydrogenase E1 component subunit alpha: BN69_0324; pyruvate dehydrogenase E1 component subunit beta: BN69_0323; dihydrolipoyl dehydrogenase: BN69_0961, BN69_2982; pyruvate dehydrogenase E2 component (dihydrolipoyllysine-residue acetyltransferase): BN69_0322.
4) Enzyme N6-(dihydrolipoyl)lysine <=> Enzyme N6-(lipoyl)lysine. Enzyme N6-(dihydrolipoyl)lysine + NAD+ <=> Enzyme N6-(lipoyl)lysine + NADH + H+ (R07618, EC 1.8.1.4). Catalysed by dihydrolipoyl dehydrogenase: BN69_0961, BN69_2982.

Reaction sequence 2
1) Acetyl-CoA <=> Acetyl phosphate. Acetyl-CoA + Orthophosphate <=> CoA + Acetyl phosphate (R00230, EC 2.3.1.8). Catalysed by phosphate acetyltransferase: BN69_2903.
2) Acetyl phosphate <=> Acetate. ATP + Acetate <=> ADP + Acetyl phosphate (R00315, EC 2.7.2.1). Catalysed by acetate kinase: ackA (BN69_0079).

Reaction sequence 3
1) Phosphoenolpyruvate + CO2 => Oxaloacetate. Orthophosphate + Oxaloacetate <=> H2O + Phosphoenolpyruvate + CO2 (R00345, EC 4.1.1.31). Catalysed by phosphoenolpyruvate carboxylase: ppc (BN69_1172), ppc (BN69_1789).
2) Oxaloacetate <=> (S)-Malate. (S)-Malate + NAD+ <=> Oxaloacetate + NADH + H+ (R00342, EC 1.1.1.37). Catalysed by malate dehydrogenase: mdh (BN69_1515).

Reaction sequence 4
1) (S)-Malate <=> Pyruvate + CO2. (S)-Malate + NADP+ <=> Pyruvate + CO2 + NADPH + H+ (R00216, EC 1.1.1.40). Catalysed by malate dehydrogenase (oxaloacetate-decarboxylating)(NADP+): BN69_2225.
2) Pyruvate <=> Phosphoenolpyruvate. ATP + Pyruvate + Orthophosphate <=> AMP + Phosphoenolpyruvate + Diphosphate (R00206, EC 2.7.9.1). Catalysed by pyruvate, orthophosphate dikinase: ppdK (BN69_1147).

Further reactions
  Pyruvate <=> Phosphoenolpyruvate. ATP + Pyruvate + H2O <=> AMP + Phosphoenolpyruvate + Orthophosphate (R00199, EC 2.7.9.2). Catalysed by pyruvate, water dikinase: BN69_0981.
  Phosphoenolpyruvate => Pyruvate. ATP + Pyruvate <=> ADP + Phosphoenolpyruvate (R00200, EC 2.7.1.40). Catalysed by pyruvate kinase: BN69_3565.
  Acetyl phosphate => Acetate. Acetyl phosphate + H2O <=> Acetate + Orthophosphate (R00317, EC 3.6.1.7). Catalysed by acylphosphatase: acyP (BN69_1110).
  Acetate <=> Acetyl adenylate. ATP + Acetate <=> Diphosphate + Acetyl adenylate (R00316, EC 6.2.1.1). Catalysed by acetyl-CoA synthetase: acsA (BN69_2196).
  Acetyl adenylate <=> Acetyl-CoA. Acetyl adenylate + CoA <=> AMP + Acetyl-CoA (R00236, EC 6.2.1.1). Catalysed by acetyl-CoA synthetase: acsA.
  Acetyl-CoA => Acetoacetyl-CoA. 2 Acetyl-CoA <=> CoA + Acetoacetyl-CoA (R00238, EC 2.3.1.9). Catalysed by acetyl-CoA C-acetyltransferase: BN69_1000, BN69_3068, BN69_3358.
  Acetyl-CoA => (R)-2-Hydroxybutane-1,2,4-tricarboxylate. Acetyl-CoA + H2O + 2-Oxoglutarate <=> (R)-2-Hydroxybutane-1,2,4-tricarboxylate + CoA (R00271, EC 2.3.3.14). Catalysed by homocitrate synthase NifV: nifV (BN69_2668).
  Pyruvate => Acetate. Pyruvate + Ubiquinone + H2O <=> Acetate + Ubiquinol + CO2 (R03145, EC 1.2.5.1). Catalysed by pyruvate dehydrogenase (quinone): BN69_3472.
  Acetyl-CoA => Malonyl-CoA. ATP + Acetyl-CoA + HCO3- <=> ADP + Orthophosphate + Malonyl-CoA (R00742, EC 6.4.1.2). Catalysed by acetyl-CoA carboxylase, biotin carboxylase subunit: BN69_3274; acetyl-CoA carboxylase carboxyl transferase subunit alpha: accA (BN69_3112); acetyl-CoA carboxylase carboxyl transferase subunit beta: BN69_1041; acetyl-CoA carboxylase biotin carboxyl carrier protein: BN69_3275.
  Acetyl-CoA <=> Acetate. Acetyl-CoA + Propanoate <=> Acetate + Propanoyl-CoA (R00928, EC 2.8.3.1). Catalysed by propionate CoA-transferase: BN69_2259.
  Acetyl-CoA => alpha-Isopropylmalate. alpha-Isopropylmalate + CoA <=> Acetyl-CoA + 3-Methyl-2-oxobutanoic acid + H2O (R01213, EC 2.3.3.13). Catalysed by 2-isopropylmalate synthase: BN69_0884, BN69_2062.
  Oxaloacetate <=> Phosphoenolpyruvate. ATP + Oxaloacetate <=> ADP + Phosphoenolpyruvate + CO2 (R00341, EC 4.1.1.49). Catalysed by phosphoenolpyruvate carboxykinase (ATP): BN69_1008.
  Phosphoenolpyruvate => Pyruvate. Nucleoside triphosphate + Pyruvate <=> NDP + Phosphoenolpyruvate (R02320, EC 2.7.1.40). Catalysed by pyruvate kinase: BN69_3565.
  (S)-Malate <=> Fumarate. (S)-Malate <=> Fumarate + H2O (R01082, EC 4.2.1.2). Catalysed by fumarate hydratase, class II: BN69_2209.
  (S)-Lactate => Pyruvate. (S)-Lactate + 2 Ferricytochrome c <=> Pyruvate + 2 Ferrocytochrome c + 2 H+ (R00196, EC 1.1.2.3). Catalysed by L-lactate dehydrogenase (cytochrome): lldD (BN69_3433).
  Acetaldehyde <=> Acetate. Acetaldehyde + NADP+ + H2O <=> Acetate + NADPH + H+ (R00711, EC 1.2.1.-). Catalysed by aldehyde dehydrogenase: BN69_1577.
  Ethanol <=> Acetaldehyde. Ethanol + NAD+ <=> Acetaldehyde + NADH + H+ (R00754, EC 1.1.1.1). Catalysed by alcohol dehydrogenase, propanol-preferring: BN69_0762.
  (R)-S-Lactoylglutathione => (R)-Lactate. (R)-S-Lactoylglutathione + H2O <=> Glutathione + (R)-Lactate (R01736, EC 3.1.2.6). Catalysed by hydroxyacylglutathione hydrolase: gloB (BN69_1099).
  (R)-S-Lactoylglutathione <=> Methylglyoxal. (R)-S-Lactoylglutathione <=> Glutathione + Methylglyoxal (R02530, EC 4.4.1.5). Catalysed by lactoylglutathione lyase: BN69_2931.
  Ethanol <=> Acetaldehyde. Ethanol + 2 Ferricytochrome cL <=> Acetaldehyde + 2 Ferrocytochrome cL + 2 H+ (R09127, EC 1.1.2.7). Catalysed by methanol dehydrogenase (cytochrome c) subunit 1: mxaF (BN69_2570); methanol dehydrogenase (cytochrome c) subunit 2: BN69_2573.

Compounds on the reference map, across all species
Pyruvate; Acetyl-CoA; Acetate; Oxaloacetate; Succinate; Formate; Thiamin diphosphate; Phosphoenolpyruvate; Malonyl-CoA; Acetaldehyde; Fumarate; (S)-Malate; (S)-Lactate; Acetyl phosphate; (R)-Lactate; Acetoacetyl-CoA; (S)-Lactaldehyde; Ethanol; Methylglyoxal; (R)-Lactaldehyde; (R)-2-Hydroxybutane-1,2,4-tricarboxylate; (R)-2-Ethylmalate; alpha-Isopropylmalate; Acetylenedicarboxylate; (R)-S-Lactoylglutathione; 2-Hydroxyethylenedicarboxylate; 2-(alpha-Hydroxyethyl)thiamine diphosphate; Acetyl adenylate; 2-Propylmalate; Enzyme N6-(lipoyl)lysine; Enzyme N6-(dihydrolipoyl)lysine; [Dihydrolipoyllysine-residue acetyltransferase] S-acetyldihydrolipoyllysine

Name of this pathway: Pyruvate metabolism - Methylocystis hydrogenophila
KEGG pathway msc00620
Class: Metabolism > Carbohydrate metabolism

Modules complete in this genome
  Phosphate acetyltransferase-acetate kinase pathway, acetyl-CoA => acetate (M00579)
  CAM (Crassulacean acid metabolism), dark (M00168)
  Pyruvate oxidation, pyruvate => acetyl-CoA (M00307)
  CAM (Crassulacean acid metabolism), light (M00169)

Related pathways
  Glycolysis / Gluconeogenesis; Citrate cycle (TCA cycle); Fatty acid biosynthesis; Alanine, aspartate and glutamate metabolism; Glycine, serine and threonine metabolism; Valine, leucine and isoleucine biosynthesis; Lysine biosynthesis; Glyoxylate and dicarboxylate metabolism; Propanoate metabolism; Butanoate metabolism; Nicotinate and nicotinamide metabolism
